Pseudomonas fluorescens ATCC 13525

Carbohydrate-active enzymes of this genome, by CAZy family (locus or protein name [GenBank protein]).
Taxonomy ID: 294
Lineage: cellular organisms; Bacteria; Pseudomonadati; Pseudomonadota; Gammaproteobacteria; Pseudomonadales; Pseudomonadaceae; Pseudomonas; group; Pseudomonas fluorescens
Glycoside Hydrolases (GH) in 42 proteins; GlycosylTransferases (GT) in 41 proteins; Polysaccharide Lyases (PL) in 3 proteins; Carbohydrate Esterases (CE) in 4 proteins; Auxiliary Activitys (AA) in 2 proteins; Carbohydrate-Binding Modules (CBM) in 7 proteins

GH3 (3): SAMN04488487_4321 [SNY11761.1]; SAMN04488487_3690 [SNY10951.1]; SAMN04488487_3929 [SNY11244.1]
GH13 (5): SAMN04488487_4897 [SNY12496.1]; SAMN04488487_5447 [SNY13296.1]; SAMN04488487_0952 [SNY07540.1]; SAMN04488487_5359 [SNY13169.1]; SAMN04488487_4898 [SNY12498.1]
GH15 (1): SAMN04488487_4319 [SNY11759.1]
GH17 (1): SAMN04488487_4153 [SNY11558.1]
GH17+GT2 (1): SAMN04488487_3548 [SNY10752.1]
GH18 (1): SAMN04488487_0226 [SNY06731.1]
GH19 (3): SAMN04488487_3838 [SNY11143.1]; SAMN04488487_5751 [SNY13676.1]; SAMN04488487_3487 [SNY10663.1]
GH23 (4): SAMN04488487_4034 [SNY11397.1]; SAMN04488487_0463 [SNY06982.1]; SAMN04488487_3915 [SNY11225.1]; SAMN04488487_0948 [SNY07536.1]
GH23+CBM50+CBM50 (1): SAMN04488487_4666 [SNY12168.1]
GH24 (1): SAMN04488487_2434 [SNY09299.1]
GH33 (1): neuraminidase [SNY07605.1]
GH39 (1): SAMN04488487_4309 [SNY11746.1]
GH50 (1): SAMN04488487_3615 [SNY10845.1]
GH68 (1): SAMN04488487_5718 [SNY13637.1]
GH73 (1): SAMN04488487_0296 [SNY06808.1]
GH77 (1): SAMN04488487_5446 [SNY13293.1]
GH102 (1): SAMN04488487_1641 [SNY08340.1]
GH103 (2): SAMN04488487_1292 [SNY07911.1]; SAMN04488487_1299 [SNY07920.1]
GH186 (2): SAMN04488487_3506 [SNY10691.1]; SAMN04488487_2521 [SNY09409.1]
GHnc (6): SAMN04488487_4398 [SNY11857.1]; SAMN04488487_3016 [SNY10030.1]; SAMN04488487_4617 [SNY12111.1]; SAMN04488487_2345 [SNY09197.1]; SAMN04488487_0572 [SNY07103.1]; SAMN04488487_1298 [SNY07919.1]
GT2 (10): SAMN04488487_2627 [SNY09527.1]; SAMN04488487_2522 [SNY09410.1]; SAMN04488487_0406 [SNY06922.1]; SAMN04488487_2281 [SNY09129.1]; SAMN04488487_4313 [SNY11750.1]; SAMN04488487_2581 [SNY09479.1]; SAMN04488487_3290 [SNY10395.1]; SAMN04488487_5453 [SNY13303.1]; SAMN04488487_0396 [SNY06912.1]; SAMN04488487_5259 [SNY13007.1]
GT2+GT2 (1): SAMN04488487_0399 [SNY06915.1]
GT4 (10): SAMN04488487_1056 (fragment) [SNY07664.1]; SAMN04488487_2626 [SNY09526.1]; SAMN04488487_4307 [SNY11741.1]; SAMN04488487_4011 [SNY11362.1]; SAMN04488487_2613 [SNY09509.1]; SAMN04488487_4010 [SNY11360.1]; SAMN04488487_2063 [SNY08883.1]; SAMN04488487_4310 [SNY11747.1]; SAMN04488487_4308 [SNY11742.1]; SAMN04488487_2622 [SNY09522.1]
GT5 (1): SAMN04488487_5444 [SNY13291.1]
GT9 (2): SAMN04488487_2611 [SNY09507.1]; SAMN04488487_2612 [SNY09508.1]
GT19 (1): SAMN04488487_3573 [SNY10788.1]
GT28 (1): SAMN04488487_3247 [SNY10336.1]
GT30 (1): SAMN04488487_2638 [SNY09537.1]
GT35 (1): SAMN04488487_2498 [SNY09378.1]
GT51 (4): SAMN04488487_1129 [SNY07729.1]; SAMN04488487_2057 [SNY08874.1]; SAMN04488487_2555 [SNY09447.1]; SAMN04488487_1711 [SNY08425.1]
GT83 (2): SAMN04488487_5262 [SNY13010.1]; SAMN04488487_6094 [SNY14098.1]
GT104 (1): SAMN04488487_4059 [SNY11427.1]
GT119 (2): SAMN04488487_3246 [SNY10335.1]; SAMN04488487_1300 [SNY07921.1]
GT121 (1): SAMN04488487_2628 [SNY09528.1]
GTnc (2): SAMN04488487_4882 [SNY12475.1]; SAMN04488487_4008 [SNY11356.1]
PL1 (1): SAMN04488487_5719 [SNY13638.1]
PL5 (1): SAMN04488487_3284 [SNY10386.1]
PL7 (1): SAMN04488487_1625 [SNY08317.1]
CE4 (1): SAMN04488487_0199 [SNY06705.1]
CE4+GH153 (1): SAMN04488487_2280 [SNY09128.1]
CE9 (1): SAMN04488487_0940 [SNY07527.1]
CE11 (1): SAMN04488487_3253 [SNY10345.1]
AA10 (2): SAMN04488487_0227 [SNY06732.1]; SAMN04488487_4910 [SNY12521.1]
CBM48+GH13 (3): SAMN04488487_5449 [SNY13299.1]; SAMN04488487_4899 [SNY12501.1]; SAMN04488487_5445 [SNY13292.1]
CBM50 (3): SAMN04488487_2665 [SNY09578.1]; SAMN04488487_3590 [SNY10814.1]; SAMN04488487_2392 [SNY09256.1]